GnRH secretion - Oryx dammah (scimitar-horned oryx)
KEGG pathway oda04929
Organism: Oryx dammah (scimitar-horned oryx) (Eukaryotes > Animals > Mammals > Artiodactyla)
Derived from the reference map by orthology, which does not show that the pathway is active here.
Class: Organismal Systems > Endocrine system

Interactions and regulation (reference wiring, genes placed by orthology):
- Key: -> activation, -| inhibition, => induced expression, =| repressed expression, --- binding, -+- dissociation, ..> indirect effect, -/- lost interaction, ... state change.
- CACNA1G/CACNA1H/CACNA1I is linked to TRPC1/TRPC4/TRPC5 (relation type not given)
- GABBR2/GABBR1 is linked to KCNJ11 group (KCNJ11, KCNJ3, KCNJ9, KCNJ5, 120880571 [KCNJ6]) (relation type not given)
- Estradiol-17beta is linked to KISS1 (relation type not given)
- KISS1 is linked to KISS1R (relation type not given)
- KISS1R is linked to GNAQ/GNA11, PIK3R2 group (PIK3R2, PIK3R1, PIK3CB, PIK3CA, PIK3CD, 120856226 [PIK3R1_2_3]) and ARRB2/ARRB1 (relation type not given)
- GNAQ/GNA11 is linked to PLCB2 group (PLCB2, PLCB4, PLCB1, PLCB3) (relation type not given)
- PLCB2 group is linked to Diacylglycerol and D-myo-Inositol 1,4,5-trisphosphate (relation type not given)
- Diacylglycerol is linked to PRKCA/PRKCB/PRKCG, TRPC1/TRPC4/TRPC5 and KCNJ11 group (relation type not given)
- PRKCA/PRKCB/PRKCG is linked to HRAS/KRAS/NRAS and KCNN1 group (KCNN1, KCNN3, KCNN4, 120852643 [KCNN2], 120860996 [KCNN2]) (relation type not given)
- HRAS/KRAS/NRAS is linked to RAF1 (relation type not given)
- RAF1 is linked to MAP2K1/MAP2K2/120860906 [MAP2K1] (relation type not given)
- MAP2K1/MAP2K2/120860906 [MAP2K1] is linked to MAPK1/MAPK3/120882996 [ERK] (relation type not given)
- MAPK1/MAPK3/120882996 [ERK] is linked to GNRH1 (relation type not given)
- D-myo-Inositol 1,4,5-trisphosphate is linked to ITPR1/ITPR2/ITPR3 (relation type not given)
- ITPR1/ITPR2/ITPR3 is linked to Calcium cation (relation type not given)
- Calcium cation is linked to PRKCA/PRKCB/PRKCG (relation type not given)
- ARRB2/ARRB1 is linked to MAPK1/MAPK3/120882996 [ERK] (relation type not given)
- PIK3R2 group is linked to AKT2/AKT1/AKT3 (relation type not given)
- AKT2/AKT1/AKT3 is linked to GNRH1 (relation type not given)
- Testosterone is linked to KISS1 (relation type not given)
- Estradiol-17beta is linked to ESR2 and GPER1 (relation type not given)
- ESR2 is linked to CACNA1G, CACNA1H and CACNA1I (relation type not given)

Genes:
- PIK3CB (120857849): phosphatidylinositol 4,5-bisphosphate 3-kinase catalytic subunit beta isoform [K00922; EC 2.7.1.153]
- PIK3CA (120871400): phosphatidylinositol 4,5-bisphosphate 3-kinase catalytic subunit alpha isoform [K00922; EC 2.7.1.153]
- PIK3CD (120880186): phosphatidylinositol 4,5-bisphosphate 3-kinase catalytic subunit delta isoform isoform X1 [K00922; EC 2.7.1.153]
- 120856226: phosphatidylinositol 3-kinase regulatory subunit gamma [K02649]
- PIK3R2 (120864210): phosphatidylinositol 3-kinase regulatory subunit beta isoform X1 [K02649]
- PIK3R1 (120879604): phosphatidylinositol 3-kinase regulatory subunit alpha isoform X1 [K02649]
- PRKCA (120866588): protein kinase C alpha type isoform X1 [K02677; EC 2.7.11.13]
- HRAS (120874214): GTPase HRas isoform X1 [K02833]
- GPER1 (120856362): G-protein coupled estrogen receptor 1 [K04246]
- RAF1 (120868108): RAF proto-oncogene serine/threonine-protein kinase isoform X1 [K04366; EC 2.7.11.1]
- MAP2K1 (120852527): dual specificity mitogen-activated protein kinase kinase 1 isoform X1 [K04368; EC 2.7.12.2]
- 120860906: dual specificity mitogen-activated protein kinase kinase 1 isoform X1 [K04368; EC 2.7.12.2]
- MAP2K2 (120864821): dual specificity mitogen-activated protein kinase kinase 2 isoform X1 [K04369; EC 2.7.12.2]
- MAPK1 (120871418): mitogen-activated protein kinase 1 [K04371; EC 2.7.11.24]
- MAPK3 (120876943): mitogen-activated protein kinase 3 [K04371; EC 2.7.11.24]
- 120882996: mitogen-activated protein kinase 1-like [K04371; EC 2.7.11.24]
- ARRB2 (120866097): beta-arrestin-2 isoform X1 [K04439]
- ARRB1 (120876768): beta-arrestin-1 isoform X1 [K04439]
- AKT2 (120872394): RAC-beta serine/threonine-protein kinase isoform X1 [K04456; EC 2.7.11.1]
- AKT1 (120875130): RAC-alpha serine/threonine-protein kinase [K04456; EC 2.7.11.1]
- AKT3 (120880303): RAC-gamma serine/threonine-protein kinase isoform X1 [K04456; EC 2.7.11.1]
- GABBR2 (120862678): gamma-aminobutyric acid type B receptor subunit 2 [K04615]
- GABBR1 (120870325): gamma-aminobutyric acid type B receptor subunit 1 [K04615]
- GNAQ (120875860): guanine nucleotide-binding protein G(q) subunit alpha [K04634]
- GNA11 (120864791): guanine nucleotide-binding protein subunit alpha-11 [K04635]
- CACNA1C (120857839): voltage-dependent L-type calcium channel subunit alpha-1C isoform X1 [K04850]
- CACNA1D (120868392): voltage-dependent L-type calcium channel subunit alpha-1D isoform X1 [K04851]
- CACNA1F (120881638): voltage-dependent L-type calcium channel subunit alpha-1F [K04853]
- CACNA1G (120867316): voltage-dependent T-type calcium channel subunit alpha-1G isoform X1 [K04854]
- CACNA1H (120872782): voltage-dependent T-type calcium channel subunit alpha-1H isoform X1 [K04855]
- CACNA1I (120857616): voltage-dependent T-type calcium channel subunit alpha-1I [K04856]
- CACNA1S (120880100): voltage-dependent L-type calcium channel subunit alpha-1S isoform X1 [K04857]
- KCNN1 (120864221): small conductance calcium-activated potassium channel protein 1 isoform X1 [K04942]
- 120852643: small conductance calcium-activated potassium channel protein 2-like [K04943]
- 120860996: small conductance calcium-activated potassium channel protein 2 [K04943]
- KCNN3 (120855759): small conductance calcium-activated potassium channel protein 3 isoform X1 [K04944]
- KCNN4 (120872311): intermediate conductance calcium-activated potassium channel protein 4 [K04945]
- HCN1 (120879450): potassium/sodium hyperpolarization-activated cyclic nucleotide-gated channel 1 [K04954]
- HCN2 (120863737): potassium/sodium hyperpolarization-activated cyclic nucleotide-gated channel 2 [K04955]
- HCN3 (120855756): potassium/sodium hyperpolarization-activated cyclic nucleotide-gated channel 3 [K04956]
- ITPR1 (120867669): inositol 1,4,5-trisphosphate receptor type 1 isoform X1 [K04958]
- ITPR2 (120858499): inositol 1,4,5-trisphosphate receptor type 2 [K04959]
- ITPR3 (120869823): inositol 1,4,5-trisphosphate receptor type 3 isoform X1 [K04960]
- TRPC1 (120858210): short transient receptor potential channel 1 isoform X1 [K04964]
- TRPC4 (120883101): short transient receptor potential channel 4 [K04967]
- TRPC5 (120881402): short transient receptor potential channel 5 [K04968]
- KCNJ3 (120854809): G protein-activated inward rectifier potassium channel 1 isoform X1 [K04997]
- KCNJ5 (120874306): G protein-activated inward rectifier potassium channel 4 [K04999]
- 120880571: G protein-activated inward rectifier potassium channel 2-like [K05000]
- KCNJ9 (120855588): G protein-activated inward rectifier potassium channel 3 [K05002]
- KCNJ11 (120876410): ATP-sensitive inward rectifier potassium channel 11 [K05004]
- GNRH1 (120865904): gonadotropin-releasing hormone [K05252]
- PLCB2 (120853216): 1-phosphatidylinositol 4,5-bisphosphate phosphodiesterase beta-2 isoform X1 [K05858; EC 3.1.4.11]
- PLCB4 (120869193): 1-phosphatidylinositol 4,5-bisphosphate phosphodiesterase beta-4 isoform X1 [K05858; EC 3.1.4.11]
- PLCB1 (120869195): 1-phosphatidylinositol 4,5-bisphosphate phosphodiesterase beta-1 isoform X1 [K05858; EC 3.1.4.11]
- PLCB3 (120874626): 1-phosphatidylinositol 4,5-bisphosphate phosphodiesterase beta-3 [K05858; EC 3.1.4.11]
- SPP1 (120861957): secreted phosphoprotein 1 [K06250]
- KRAS (120858492): GTPase KRas isoform X1 [K07827]
- NRAS (120856043): GTPase NRas [K07828]
- KISS1R (120863723): KISS1 receptor [K08374]
- LHB (120872159): lutropin subunit beta [K08521]
- CGA (120862752): glycoprotein hormones alpha chain [K08522]
- ESR2 (120852818): estrogen receptor beta [K08551]
- PRKCB (120876193): protein kinase C beta type isoform X1 [K19662; EC 2.7.11.13]
- PRKCG (120871941): protein kinase C gamma type [K19663; EC 2.7.11.13]
- KISS1 (120879994): metastasis-suppressor KiSS-1 [K23140]
